O-Antigen repeat unit biosynthesis - Streptomyces tubbatahanensis
KEGG pathway stub00542
Organism: Streptomyces tubbatahanensis (Prokaryotes > Bacteria > Actinomycetota > Streptomyces)
Derived from the reference map by orthology, which does not show that the pathway is active here.
Class: Metabolism > Glycan biosynthesis and metabolism

Genes:
- MMF93_22965: undecaprenyl/decaprenyl-phosphate alpha-N-acetylglucosaminyl 1-phosphate transferase [K02851; EC 2.7.8.33, 2.7.8.35]
